AGORA2 Klebsiella pneumoniae ERR2221297: Citric acid cycle
Organism: Klebsiella pneumoniae ERR2221297
24 reactions and 33 genes.
Reactions are grouped by the subsystem they have in other AGORA2 strains.

1. aconitase (half-reaction A, Citrate hydro-lyase) (ACONTa), EC 4.2.1.3
   Citrate <-> cis-Aconitate + H2O  (cytoplasm)
   Genes: ERR2221297.contigs.RAST.CDS.1335 or (unknown gene and ERR2221297.contigs.RAST.CDS.1911)
   MetaNetX MNXR443

2. aconitase (half-reaction B, Isocitrate hydro-lyase) (ACONTb), EC 4.2.1.3
   cis-Aconitate + H2O <-> Isocitrate  (cytoplasm)
   Genes: ERR2221297.contigs.RAST.CDS.1335 or (ERR2221297.contigs.RAST.CDS.1911 and unknown gene)
   MetaNetX MNXR30609

3. isocitrate dehydrogenase NAD irreversible (ICDHxi)
   Isocitrate + NAD+ -> 2-Oxoglutarate + CO2 + NADH  (cytoplasm)

4. isocitrate dehydrogenase (NADP) (ICDHyr), EC 1.1.1.42
   Isocitrate + NADP+ <-> 2-Oxoglutarate + CO2 + NADPH  (cytoplasm)

5. 2-oxoglutarate dehydrogenase (r0163c), EC 1.2.4.2
   2-Oxoglutarate + H+ + Thiamine diphosphate -> 3-Carboxy-1-hydroxypropyl-ThPP + CO2  (cytoplasm)
   Genes: ERR2221297.contigs.RAST.CDS.2546
   MetaNetX MNXR70375

6. 3-Carboxy-1-hydroxypropyl-ThPP:lipoamide (3CARLPDH), EC 1.2.4.2
   3-Carboxy-1-hydroxypropyl-ThPP + lipoamide <-> S-Succinyldihydrolipoamide + Thiamine diphosphate  (cytoplasm)
   Genes: ERR2221297.contigs.RAST.CDS.2546
   MetaNetX MNXR79613

7. Isocitrate lyase (ICL), EC 4.1.3.1
   Isocitrate -> glyoxylate + Succinate  (cytoplasm)
   Genes: ERR2221297.contigs.RAST.CDS.3016
   MetaNetX MNXR31733

8. succinate dehydrogenase (SUCD1), EC 1.3.5.2
   FAD + Succinate <-> FADH2 + Fumarate  (cytoplasm)
   Genes: ERR2221297.contigs.RAST.CDS.2541 or ERR2221297.contigs.RAST.CDS.2542 or ((ERR2221297.contigs.RAST.CDS.1076 or ERR2221297.contigs.RAST.CDS.2544) and unknown gene and (ERR2221297.contigs.RAST.CDS.2545 or ERR2221297.contigs.RAST.CDS.1075)) or ERR2221297.contigs.RAST.CDS.1073 or ERR2221297.contigs.RAST.CDS.5911 or ERR2221297.contigs.RAST.CDS.1074
   MetaNetX MNXR82874

9. fumarate reductase (FRD2), EC 1.3.99.1
   Fumarate + Menaquinol 8 -> Menaquinone 8 + Succinate  (cytoplasm)
   Genes: ERR2221297.contigs.RAST.CDS.1076 or ERR2221297.contigs.RAST.CDS.2544 or (ERR2221297.contigs.RAST.CDS.1073 and ERR2221297.contigs.RAST.CDS.1074 and ERR2221297.contigs.RAST.CDS.2542 and ERR2221297.contigs.RAST.CDS.2541 and unknown gene and ERR2221297.contigs.RAST.CDS.5911) or ((ERR2221297.contigs.RAST.CDS.1075 or ERR2221297.contigs.RAST.CDS.2545) and (ERR2221297.contigs.RAST.CDS.2544 or ERR2221297.contigs.RAST.CDS.1076))
   MetaNetX MNXR26704

10. Malate dehydrogenase (menaquinone 8 as acceptor) (MDH3), EC 1.1.5.4
   L-malate + Menaquinone 8 -> Menaquinol 8 + Oxaloacetate  (cytoplasm)
   Genes: ERR2221297.contigs.RAST.CDS.3848 or ERR2221297.contigs.RAST.CDS.5906
   MetaNetX MNXR26688

11. Malate Dehydrogenase (MDH), EC 1.1.1.299, 1.1.1.37
   L-malate + NAD+ <-> H+ + NADH + Oxaloacetate  (cytoplasm)
   Genes: ERR2221297.contigs.RAST.CDS.295 or ERR2221297.contigs.RAST.CDS.5268
   Rhea 21435; KEGG R00342; MetaNetX MNXR101439

12. Oxaloacetate synthase, reversible (OAASr), EC 2.3.3.1, 2.3.3.3, 4.1.3.7
   Citrate + CoA + H+ <-> Acetyl-CoA + H2O + Oxaloacetate  (cytoplasm)
   Genes: ERR2221297.contigs.RAST.CDS.2540 or ERR2221297.contigs.RAST.CDS.4577
   MetaNetX MNXR1298

13. phosphoenolpyruvate carboxykinase (PPCK), EC 4.1.1.49
   ATP + Oxaloacetate -> ADP + CO2 + Phosphoenolpyruvate  (cytoplasm)
   Genes: ERR2221297.contigs.RAST.CDS.5060 or ERR2221297.contigs.RAST.CDS.4454

14. succinate dehydrogenase (irreversible) (SUCDi), EC 1.3.5.2
   Ubiquinone-8 + Succinate -> Fumarate + Ubiquinol-8  (cytoplasm)
   Genes: ERR2221297.contigs.RAST.CDS.1076 or ERR2221297.contigs.RAST.CDS.2544 or (unknown gene and ERR2221297.contigs.RAST.CDS.2541 and ERR2221297.contigs.RAST.CDS.5911 and ERR2221297.contigs.RAST.CDS.1074 and ERR2221297.contigs.RAST.CDS.2542 and ERR2221297.contigs.RAST.CDS.1073) or ((ERR2221297.contigs.RAST.CDS.1075 or ERR2221297.contigs.RAST.CDS.2545) and (ERR2221297.contigs.RAST.CDS.2544 or ERR2221297.contigs.RAST.CDS.1076))
   MetaNetX MNXR69008

15. fumarate reductase (FRD3), EC 1.3.99.1
   2-Demethylmenaquinol 8 + Fumarate -> 2-Demethylmenaquinone 8 + Succinate  (cytoplasm)
   Genes: ERR2221297.contigs.RAST.CDS.1076 or ERR2221297.contigs.RAST.CDS.2544 or (ERR2221297.contigs.RAST.CDS.1073 and ERR2221297.contigs.RAST.CDS.1074 and ERR2221297.contigs.RAST.CDS.2542 and unknown gene and ERR2221297.contigs.RAST.CDS.2541 and ERR2221297.contigs.RAST.CDS.5911) or ((ERR2221297.contigs.RAST.CDS.2545 or ERR2221297.contigs.RAST.CDS.1075) and (ERR2221297.contigs.RAST.CDS.2544 or ERR2221297.contigs.RAST.CDS.1076))
   MetaNetX MNXR69006

16. succinyl-CoA synthetase (ADP-forming) (SUCOAS), EC 6.2.1.5
   ATP + CoA + Succinate <-> ADP + phosphate + Succinyl-CoA  (cytoplasm)
   Genes: ERR2221297.contigs.RAST.CDS.2548 and ERR2221297.contigs.RAST.CDS.2549
   MetaNetX MNXR4958

17. succinyl-CoA:enzyme N6-(dihydrolipoyl)lysine S-succinyltransferase, irreversible (r0556ci)
   dihydrolipoamide + Succinyl-CoA -> S-Succinyldihydrolipoamide + CoA  (cytoplasm)
   Genes: ERR2221297.contigs.RAST.CDS.2547

18. fumarate reductase (FRD7), EC 1.3.99.1
   Fumarate + Ubiquinol-8 -> Ubiquinone-8 + Succinate  (cytoplasm)

19. Fumarase (FUM), EC 4.2.1.2
   Fumarate + H2O <-> L-malate  (cytoplasm)
   Genes: ERR2221297.contigs.RAST.CDS.3772 or ERR2221297.contigs.RAST.CDS.1527 or ERR2221297.contigs.RAST.CDS.5914 or ERR2221297.contigs.RAST.CDS.1526
   Rhea 12463; KEGG R01082; MetaNetX MNXR99705

20. (S)-Malate:FAD oxidoreductase, irreversible (MALFADOi)
   FAD + L-malate -> FADH2 + Oxaloacetate  (cytoplasm)
   Genes: ERR2221297.contigs.RAST.CDS.3848 or ERR2221297.contigs.RAST.CDS.5906

21. Malate dehydrogenase (ubiquinone 8 as acceptor) (MDH2), EC 1.1.5.4
   L-malate + Ubiquinone-8 -> Oxaloacetate + Ubiquinol-8  (cytoplasm)
   Genes: ERR2221297.contigs.RAST.CDS.3848 or ERR2221297.contigs.RAST.CDS.5906
   MetaNetX MNXR69427

22. malic enzyme (NAD) (ME1), EC 1.1.1.38
   L-malate + NAD+ -> CO2 + NADH + Pyruvate  (cytoplasm)
   Genes: ERR2221297.contigs.RAST.CDS.5547 or ERR2221297.contigs.RAST.CDS.4949
   MetaNetX MNXR3470

23. Citrate Lyase (CITL), EC 4.1.3.6
   Citrate -> Acetate + Oxaloacetate  (cytoplasm)
   Genes: ERR2221297.contigs.RAST.CDS.1230 or ERR2221297.contigs.RAST.CDS.1231 or ERR2221297.contigs.RAST.CDS.1229
   Rhea 10763; KEGG R00362; MetaNetX MNXR96731

24. succinate dehyrdogenase (SUCD4), EC 1.3.99.1
   FADH2 + Ubiquinone-8 <-> FAD + Ubiquinol-8  (cytoplasm)
   Genes: ((ERR2221297.contigs.RAST.CDS.2544 or ERR2221297.contigs.RAST.CDS.1076) and (ERR2221297.contigs.RAST.CDS.1075 or ERR2221297.contigs.RAST.CDS.2545)) or ERR2221297.contigs.RAST.CDS.2541 or ERR2221297.contigs.RAST.CDS.2542
   MetaNetX MNXR84240